# Fructose and mannose metabolism - Blautia argi
KEGG pathway blau00051
Organism: Blautia argi (Prokaryotes > Bacteria > Clostridia > Blautia)
Projected from a reference pathway through KEGG orthologs, so not all of it need apply to this organism.
Class: Metabolism > Carbohydrate metabolism

Reactions:
D-Fructose => D-Fructose 6-phosphate. ATP + D-Fructose <=> ADP + D-Fructose 6-phosphate (R00760, EC 2.7.1.4). Catalysed by fructokinase: DQQ01_13725.
D-Fructose 6-phosphate => D-Fructose 1,6-bisphosphate. ATP + D-Fructose 6-phosphate <=> ADP + D-Fructose 1,6-bisphosphate (R00756, EC 2.7.1.11). Catalysed by 6-phosphofructokinase 1: pfkA (DQQ01_01060); ATP-dependent phosphofructokinase / diphosphate-dependent phosphofructokinase: DQQ01_04620, DQQ01_12010, DQQ01_14245.
D-Fructose 6-phosphate <=> D-Fructose 1,6-bisphosphate. Diphosphate + D-Fructose 6-phosphate <=> Orthophosphate + D-Fructose 1,6-bisphosphate (R00764, EC 2.7.1.90). Catalysed by ATP-dependent phosphofructokinase / diphosphate-dependent phosphofructokinase: DQQ01_04620, DQQ01_12010, DQQ01_14245.
D-Fructose 1,6-bisphosphate <=> D-Glyceraldehyde 3-phosphate. D-Fructose 1,6-bisphosphate <=> Glycerone phosphate + D-Glyceraldehyde 3-phosphate (R01068, EC 4.1.2.13). Catalysed by fructose-bisphosphate aldolase, class II: fba (DQQ01_10975), DQQ01_12030.
D-Glyceraldehyde 3-phosphate <=> Glycerone phosphate (R01015, EC 5.3.1.1). Catalysed by triosephosphate isomerase (TIM): DQQ01_06200, DQQ01_12005.
D-Fructose 1-phosphate <=> Glycerone phosphate + D-Glyceraldehyde (R02568, EC 4.1.2.13). Catalysed by fructose-bisphosphate aldolase, class II: fba, DQQ01_12030.
D-Sorbitol <=> D-Fructose. D-Sorbitol + NAD+ <=> D-Fructose + NADH + H+ (R00875, EC 1.1.1.14). Catalysed by L-iditol 2-dehydrogenase: DQQ01_06810.
D-Allose 6-phosphate <=> D-Allulose 6-phosphate (R09030, EC 5.3.1.6). Catalysed by ribose 5-phosphate isomerase B: rpiB (DQQ01_02165).
